Organism: Arenibacter aquaticus. Proteins placed by automatic annotation (unreviewed entries).

Member: tRNA (guanine(46)-N(7))-methyltransferase (EC 2.1.1.33). Genes: trmB (EHW67_04795, A0A3S0CM46)
  guanosine(46) in tRNA + S-adenosyl-L-methionine = N(7)-methylguanosine(46) in tRNA + S-adenosyl-L-homocysteine [RHEA:42708]

Pathway: N(7)-methylguanine-tRNA biosynthesis (trna modification) in Arenibacter aquaticus.
